AMP biosynthesis via de novo pathway in Pseudidiomarina homiensis

Class: Purine metabolism. Proteins placed by automatic annotation (unreviewed entries).

Sub-pathway: AMP from IMP
Step 1 of 2: adenylosuccinate synthase (EC 6.3.4.4). Genes: purA (CWI70_07025, A0A432Y687)
  IMP + L-aspartate + GTP = N(6)-(1,2-dicarboxyethyl)-AMP + GDP + phosphate + 2 H(+) [RHEA:15753]
Step 2 of 2: adenylosuccinate lyase (EC 4.3.2.2). Genes: CWI70_02845 (A0A432Y444)
  (2S)-2-[5-amino-1-(5-phospho-beta-D-ribosyl)imidazole-4-carboxamido]succinate = 5-amino-1-(5-phospho-beta-D-ribosyl)imidazole-4-carboxamide + fumarate [RHEA:23920]
  N(6)-(1,2-dicarboxyethyl)-AMP = fumarate + AMP [RHEA:16853]
